Organism: Lotus japonicus
Source: MapMan bin assignment (MapMan store resource 543)

Genes assigned to this bin (3):
- lotjagi4g1v0093700
- lotjagi2g1v0410800
- lotjagi4g1v0093800

MapMan bin: Cell wall organisation > hemicellulose > heteromannan > biosynthesis > galactoglucomannan galactosyltransferase (MUCI10)
Identifier: 21.2.3.1.3
Parent bin: Cell wall organisation > hemicellulose > heteromannan > biosynthesis
